# Neuroactive ligand signaling - Mustela putorius furo (domestic ferret)
KEGG pathway mpuf04082
Organism: Mustela putorius furo (domestic ferret) (Eukaryotes > Animals > Mammals > Carnivora)
Genes are placed on KEGG's reference pathway by orthology. The organism may not use every step.
Class: Environmental Information Processing > Signaling molecules and interaction

## Interactions and regulation (reference wiring, genes placed by orthology)
* Key: -> activation, -| inhibition, => induced expression, =| repressed expression, --- binding, -+- dissociation, ..> indirect effect, -/- lost interaction, ... state change.
* L-Glutamate is linked to GRM1/GRM5, GRM2 group (GRM2, GRM3, GRM4, GRM6, GRM7, GRM8), GRIN3A group (GRIN3A, GRIN3B, GRIN1, GRIN2A, GRIN2B, GRIN2C, GRIN2D), GRIA1 group (GRIA1, GRIA2, GRIA3, GRIA4), GRIK1 group (GRIK1, GRIK2, GRIK3, GRIK4, GRIK5) and SLC1A1 group (SLC1A1, SLC1A2, SLC1A3, SLC1A6, SLC1A7) (relation type not given)
* GRM1/GRM5 -> GNAQ; GNAS/106003427 [GNAS]
* GNAQ -> PLCB2 group (PLCB2, PLCB1, PLCB4, PLCB3)
* PLCB2 group is linked to PRKCA/PRKCB/PRKCG via Diacylglycerol
* GNAS/106003427 [GNAS] -> ADCY1 group (ADCY1, ADCY2, ADCY3, ADCY5, ADCY6, ADCY7, ADCY8, ADCY9, ADCY4)
* ADCY1 group is linked to PRKACA/PRKACB via 3',5'-Cyclic AMP
* GRM2 group -> GNB5 group (GNB5, GNAI1, GNAI2, GNAI3, GNAO1, GNB1, GNB2, GNB3, GNG4, GNG5, GNG7, GNG11, GNGT1, GNG13, GNB4)
* GNB5 group -| ADCY2 group (ADCY1, ADCY2, ADCY3, ADCY5, ADCY6, ADCY7, ADCY8, ADCY9, ADCY4, GABRR3, GABRR2, GABRR1)
* Calcium cation/Sodium cation is linked to GRIN3A group (relation type not given)
* Sodium cation is linked to GRIA1 group (relation type not given)
* L-Adrenaline/L-Noradrenaline is linked to ADRA1D/ADRA1B/ADRA1A, ADRB2, ADRA2A/ADRA2B and SLC6A2 (relation type not given)
* ADRA1D/ADRA1B/ADRA1A -> GNA11/GNAQ
* GNA11/GNAQ -> PLCB2 group
* ADRA2A/ADRA2B -> GNB5 group
* GNB5 group -| ADCY1 group
* ADRB2 -> GNAS/106003427 [GNAS]
* L-Adrenaline/L-Noradrenaline is linked to SLC18A2/SLC18A1 (relation type not given)
* Sodium cation/Calcium cation is linked to GRIK1 group (relation type not given)
* L-Glutamate is linked to SLC17A8/SLC17A7/SLC17A6 (relation type not given)
* Histamine is linked to HRH1, HRH2 and HRH3 (relation type not given)
* HRH3 -> GNB5 group
* HRH2 -> GNAS/106003427 [GNAS]
* HRH1 -> GNA11/GNAQ
* Histamine is linked to SLC18A2/SLC18A1 (relation type not given)
* 4-Aminobutanoate is linked to GABBR1/GABBR2, GABRR3 group (GABRR3, GABRR2, GABRR1, GABRA3, GABRA1, GABRA2, GABRA6, GABRA4, GABRA5, GABRB2, GABRB1, GABRB3, GABRD, GABRE, GABRG3, GABRG2, GABRG1, GABRP, GABRQ, 106003318 [GABRB]) and SLC6A1 group (SLC6A1, SLC6A11, SLC6A12, SLC6A13) (relation type not given)
* GABBR1/GABBR2 -> GNB5 group
* Glycine is linked to GLRA1/GLRB/GLRA3 and SLC6A5/SLC6A9 (relation type not given)
* Cl- is linked to GLRA1/GLRB/GLRA3 (relation type not given)
* 4-Aminobutanoate is linked to SLC32A1 (relation type not given)
* ATP/ADP/UTP is linked to P2RY1 group (P2RY1, P2RY2, P2RY4, P2RY6) (relation type not given)
* P2RY1 group -> GNA11/GNAQ
* Acetylcholine is linked to CHRM1/CHRM3/CHRM5, CHRM2/CHRM4 and CHRNA3 group (CHRNA3, CHRNA4, CHRNA7, CHRNB2, CHRNB4, CHRNA6) (relation type not given)
* CHRM2/CHRM4 -> GNB5 group
* CHRM1/CHRM3/CHRM5 -> GNA11/GNAQ
* Glycine is linked to SLC32A1 (relation type not given)
* ADP/UDP-glucose is linked to P2RY13/P2RY12/P2RY14 (relation type not given)
* P2RY13/P2RY12/P2RY14 -> GNB5 group
* ATP is linked to P2RX2 group (P2RX2, P2RX1, P2RX3, P2RX4, P2RX5, P2RX6) (relation type not given)
* ATP is linked to ADORA1/ADORA3 (relation type not given)
* ADORA1/ADORA3 -> GNAS/106003427 [GNAS]
* Adenosine is linked to ADORA2A/ADORA2B (relation type not given)
* ADORA2A/ADORA2B -> GNB5 group
* Sodium cation/Calcium cation is linked to P2RX2 group (relation type not given)
* ACHE is linked to CHAT via Choline
* CHAT is linked to SLC18A3 via Acetylcholine
* Sodium cation/Calcium cation is linked to CHRNA3 group (relation type not given)
* POMC -> MC3R/MC4R
* MC3R/MC4R -> GNAS/106003427 [GNAS]
* ATP is linked to SLC17A9 (relation type not given)
* Dopamine is linked to DRD1, DRD5, DRD2/DRD3/DRD4 and SLC6A3 (relation type not given)
* DRD1 -> GNAQ
* DRD2/DRD3/DRD4 -> GNB5 group
* GNB5 group -| ADCY5
* DRD5 -> GNAL/GNAS/106003427 [GNAS]
* GNAL/GNAS/106003427 [GNAS] -> ADCY5
* ADCY5 is linked to PRKACA/PRKACB via 3',5'-Cyclic AMP
* Dopamine is linked to SLC18A2/SLC18A1 (relation type not given)
* AGRP -| MC3R/MC4R
* POMC -> OGFRL1 group (OGFRL1, OGFR, OPRD1, OPRK1, OPRL1, OPRM1)
* OGFRL1 group -> GNB5 group
* PDYN -> OGFRL1 group
* PENK -> OGFRL1 group
* TAC4/TAC1 -> TACR1
* TACR1 -> GNA11/GNAQ
* Serotonin is linked to HTR2C/HTR2B/HTR2A, HTR4/HTR6/HTR7, HTR1B group (HTR1B, HTR1A, HTR1F, HTR1E, HTR1D, HTR5A, 101683966 [HTR5]), HTR3C group (HTR3C, HTR3A, 101672205 [HTR3], 101673636 [HTR3]) and SLC6A4 (relation type not given)
* HTR1B group -> GNB5 group
* HTR4/HTR6/HTR7 -> GNAS/106003427 [GNAS]
* HTR2C/HTR2B/HTR2A -> GNA11/GNAQ
* TAC1 -> TACR2
* TACR2 -> GNA11/GNAQ
* TAC3 -> TACR3
* TACR3 -> GNA11/GNAQ
* Sodium cation is linked to HTR3C group (relation type not given)
* Serotonin is linked to SLC18A2/SLC18A1 (relation type not given)

## Genes
* CHAT (101678414): choline O-acetyltransferase [K00623; EC 2.3.1.6]
* ACHE (101683197): acetylcholinesterase isoform X1 [K01049; EC 3.1.1.7]
* PRKCA (101679339): protein kinase C alpha type isoform X1 [K02677; EC 2.7.11.13]
* CHRM1 (101681312): muscarinic acetylcholine receptor M1 [K04129]
* CHRM2 (101689541): muscarinic acetylcholine receptor M2 isoform X2 [K04130]
* CHRM3 (101670723): muscarinic acetylcholine receptor M3 [K04131]
* CHRM4 (101682926): muscarinic acetylcholine receptor M4 [K04132]
* CHRM5 (101679448): muscarinic acetylcholine receptor M5 [K04133]
* ADRA1A (101685495): alpha-1A adrenergic receptor isoform X1 [K04135]
* ADRA1B (101675037): alpha-1B adrenergic receptor [K04136]
* ADRA1D (101680940): alpha-1D adrenergic receptor [K04137]
* ADRA2A (101677041): adrenergic receptor alpha-2A [K04138]
* ADRA2B (101675382): adrenergic receptor alpha-2B [K04139]
* ADRB2 (101694145): beta-2 adrenergic receptor [K04142]
* DRD1 (101685627): D(1A) dopamine receptor [K04144]
* DRD2 (101676483): dopamine receptor D2 [K04145]
* DRD3 (101690016): dopamine receptor D3 [K04146]
* DRD4 (106004514): dopamine receptor D4 [K04147]
* HRH1 (101685230): histamine H1 receptor isoform X1 [K04149]
* HRH2 (101683393): histamine H2 receptor isoform X1 [K04150]
* HRH3 (101687449): histamine receptor H3 [K04151]
* HTR1B (101671629): 5-hydroxytryptamine receptor 1 [K04153]
* HTR1A (101671971): 5-hydroxytryptamine receptor 1 [K04153]
* HTR1F (101673575): 5-hydroxytryptamine receptor 1 [K04153]
* HTR1E (101673732): 5-hydroxytryptamine receptor 1 [K04153]
* HTR1D (101681378): 5-hydroxytryptamine receptor 1 [K04153]
* HTR2C (101670625): 5-hydroxytryptamine receptor 2C [K04157]
* HTR2B (101676981): 5-hydroxytryptamine receptor 2B isoform X1 [K04157]
* HTR2A (101687530): 5-hydroxytryptamine receptor 2A [K04157]
* HTR4 (101694421): 5-hydroxytryptamine receptor 4 isoform X2 [K04160]
* 101683966: 5-hydroxytryptamine receptor 5 [K04161]
* HTR5A (101691459): 5-hydroxytryptamine receptor 5A [K04161]
* HTR6 (101680621): 5-hydroxytryptamine receptor 6 isoform X1 [K04162]
* HTR7 (101675184): 5-hydroxytryptamine receptor 7 isoform X2 [K04163]
* MC3R (101680896): melanocortin 3 receptor [K04201]
* MC4R (101670085): melanocortin 4 receptor [K04202]
* OPRD1 (101677899): delta-type opioid receptor [K04213]
* OPRK1 (101687004): kappa-type opioid receptor [K04214]
* OPRM1 (101682485): mu-type opioid receptor [K04215]
* OPRL1 (101680598): nociceptin receptor [K04216]
* TACR1 (101686132): substance-P receptor isoform X1 [K04222]
* TACR2 (101671182): substance-K receptor isoform X1 [K04223]
* TACR3 (101675381): neuromedin-K receptor [K04224]
* ADORA1 (101682988): adenosine receptor A1 [K04265]
* ADORA2A (101678612): adenosine receptor A2a [K04266]
* ADORA2B (101680379): adenosine receptor A2b [K04267]
* ADORA3 (106003534): adenosine receptor A3 [K04268]
* P2RY2 (101680016): P2Y purinoceptor 2 [K04269]
* P2RY1 (101693563): P2Y purinoceptor 1 [K04270]
* P2RY4 (101672608): P2Y purinoceptor 4 [K04271]
* P2RY6 (101679127): P2Y purinoceptor 6 [K04272]
* P2RY12 (101684526): P2Y purinoceptor 12 [K04298]
* P2RY14 (101685987): P2Y purinoceptor 14 [K04299]
* PRKACA (101681986): cAMP-dependent protein kinase catalytic subunit alpha isoform X1 [K04345; EC 2.7.11.11]
* PRKACB (101692436): cAMP-dependent protein kinase catalytic subunit beta isoform X1 [K04345; EC 2.7.11.11]
* GNAO1 (101677157): guanine nucleotide-binding protein G(o) subunit alpha isoform X1 [K04534]
* GNB1 (101690759): guanine nucleotide-binding protein G(I)/G(S)/G(T) subunit beta-1 [K04536]
* GNB2 (101678181): guanine nucleotide-binding protein G(I)/G(S)/G(T) subunit beta-2 [K04537]
* GNB4 (101685801): guanine nucleotide-binding protein subunit beta-4 [K04538]
* GNB5 (101680687): guanine nucleotide-binding protein subunit beta-5 [K04539]
* GNG4 (101688079): guanine nucleotide-binding protein G(I)/G(S)/G(O) subunit gamma-4 [K04541]
* GNG5 (101687979): guanine nucleotide-binding protein G(I)/G(S)/G(O) subunit gamma-5 [K04542]
* GNG7 (101677959): guanine nucleotide-binding protein G(I)/G(S)/G(O) subunit gamma-7 isoform X2 [K04543]
* GNG11 (101691468): guanine nucleotide-binding protein G(I)/G(S)/G(O) subunit gamma-11 [K04546]
* GNG13 (101676486): guanine nucleotide-binding protein G(I)/G(S)/G(O) subunit gamma-13 [K04547]
* GNGT1 (101691734): guanine nucleotide-binding protein G(T) subunit gamma-T1 [K04548]
* GRM1 (101686929): metabotropic glutamate receptor 1 isoform X1 [K04603]
* GRM5 (101683208): metabotropic glutamate receptor 5 [K04604]
* GRM2 (101686758): metabotropic glutamate receptor 2 [K04605]
* GRM3 (101683300): metabotropic glutamate receptor 3 [K04606]
* GRM4 (101691105): metabotropic glutamate receptor 4 [K04607]
* GRM6 (101679982): metabotropic glutamate receptor 6 [K04608]
* GRM7 (101682140): metabotropic glutamate receptor 7 [K04609]
* GRM8 (101680915): metabotropic glutamate receptor 8 [K04610]
* GABBR1 (101685811): gamma-aminobutyric acid type B receptor subunit 1 [K04615]
* GABBR2 (101690704): gamma-aminobutyric acid type B receptor subunit 2 [K04615]
* GNAI1 (101674354): guanine nucleotide-binding protein G(i) subunit alpha-1 isoform X1 [K04630]
* GNAI2 (101687914): guanine nucleotide-binding protein G(i) subunit alpha-2 [K04630]
* GNAI3 (101691741): guanine nucleotide-binding protein G(k) subunit alpha [K04630]
* GNAS (101694142): guanine nucleotide-binding protein G(s) subunit alpha [K04632]
* 106003427: guanine nucleotide-binding protein G(s) subunit alpha [K04632]
* GNAL (101687077): guanine nucleotide-binding protein G(olf) subunit alpha [K04633]
* GNAQ (101674115): guanine nucleotide-binding protein G(q) subunit alpha isoform X1 [K04634]
* GNA11 (101681131): guanine nucleotide-binding protein subunit alpha-11 [K04635]
* CHRNA3 (101691237): nicotinic acetylcholine receptor alpha-3 [K04805]
* CHRNA4 (101690282): nicotinic acetylcholine receptor alpha-4 [K04806]
* CHRNA6 (101689604): nicotinic acetylcholine receptor alpha-6 [K04808]
* CHRNA7 (101681443): neuronal acetylcholine receptor subunit alpha-7 [K04809]
* CHRNB2 (101672344): nicotinic acetylcholine receptor beta-2 [K04813]
* CHRNB4 (101687345): nicotinic acetylcholine receptor beta-4 [K04815]
* HTR3C (101671890): 5-hydroxytryptamine receptor 3C [K04819]
* 101672205: LOW QUALITY PROTEIN: 5-hydroxytryptamine receptor 3C-like [K04819]
* 101673636: 5-hydroxytryptamine receptor 3E isoform X1 [K04819]
* HTR3A (101680756): 5-hydroxytryptamine receptor 3A [K04819]
* SLC6A1 (101684935): sodium- and chloride-dependent GABA transporter 1 [K05034]
* SLC6A2 (101676068): sodium-dependent noradrenaline transporter [K05035]
* SLC6A3 (101689277): sodium-dependent dopamine transporter [K05036]
* SLC6A4 (101693173): sodium-dependent serotonin transporter isoform X2 [K05037]
* SLC6A5 (101674029): sodium- and chloride-dependent glycine transporter 2 isoform X1 [K05038]
* SLC6A9 (101685553): sodium- and chloride-dependent glycine transporter 1 isoform X1 [K05038]
* SLC6A11 (101684462): sodium- and chloride-dependent GABA transporter 3 [K05044]
* SLC6A12 (101693646): sodium- and chloride-dependent betaine transporter isoform X1 [K05045]
* SLC6A13 (101670718): sodium- and chloride-dependent GABA transporter 2 isoform X2 [K05046]
* GABRA3 (101676892): gamma-aminobutyric acid receptor subunit alpha-3 isoform X1 [K05175]
* GABRA1 (101691066): gamma-aminobutyric acid receptor subunit alpha-1 [K05175]
* GABRA2 (101691269): gamma-aminobutyric acid receptor subunit alpha-2 isoform X1 [K05175]
* GABRA6 (101691707): gamma-aminobutyric acid receptor subunit alpha-6 [K05175]
* GABRA4 (101692962): gamma-aminobutyric acid receptor subunit alpha-4 [K05175]
* GABRA5 (101694403): gamma-aminobutyric acid receptor subunit alpha-5 isoform X1 [K05175]
* GABRB2 (101692177): gamma-aminobutyric acid receptor subunit beta-2 isoform X1 [K05181]
* GABRB1 (101693608): gamma-aminobutyric acid receptor subunit beta-1 isoform X1 [K05181]
* GABRB3 (101693761): gamma-aminobutyric acid receptor subunit beta-3 isoform X1 [K05181]
* 106003318: gamma-aminobutyric acid receptor subunit gamma-3-like [K05181]
* GABRD (101688618): gamma-aminobutyric acid receptor subunit delta [K05184]
* GABRE (101676597): gamma-aminobutyric acid receptor subunit epsilon [K05185]
* GABRG3 (101671235): gamma-aminobutyric acid receptor subunit gamma-3 [K05186]
* GABRG2 (101690381): gamma-aminobutyric acid receptor subunit gamma-2 isoform X1 [K05186]
* GABRG1 (101690601): gamma-aminobutyric acid receptor subunit gamma-1 isoform X1 [K05186]
* GABRP (101673788): gamma-aminobutyric acid receptor subunit pi [K05189]
* GABRR3 (101681034): gamma-aminobutyric acid receptor subunit rho-3 isoform X1 [K05190]
* GABRR2 (101688993): gamma-aminobutyric acid receptor subunit rho-2 [K05190]
* GABRR1 (101689270): gamma-aminobutyric acid receptor subunit rho-1 [K05190]
* GABRQ (101677756): gamma-aminobutyric acid receptor subunit theta [K05192]
* GLRA1 (101692642): glycine receptor alpha-1 [K05193]
* GLRA3 (101670993): glycine receptor alpha-3 [K05195]
* GLRB (101694186): glycine receptor beta [K05196]
* GRIA1 (101691708): glutamate receptor 1 isoform X1 [K05197]
* GRIA2 (101694457): glutamate receptor 2 isoform X5 [K05198]
* GRIA3 (101674543): glutamate receptor 3 isoform X1 [K05199]
* GRIA4 (101684476): glutamate receptor 4 isoform X1 [K05200]
* GRIK1 (101688091): glutamate receptor, ionotropic kainate 1 [K05201]
* GRIK2 (101670682): glutamate receptor, ionotropic kainate 2 [K05202]
* GRIK3 (101669877): glutamate receptor, ionotropic kainate 3 [K05203]
* GRIK4 (101681495): glutamate receptor, ionotropic kainate 4 [K05204]
* GRIK5 (101677627): glutamate receptor, ionotropic kainate 5 [K05205]
* GRIN1 (101683487): glutamate receptor ionotropic, NMDA 1 isoform X1 [K05208]
* GRIN2A (101672107): glutamate receptor ionotropic, NMDA 2A isoform X1 [K05209]
* GRIN2B (101683074): glutamate receptor ionotropic, NMDA 2B [K05210]
* GRIN2C (101674678): glutamate receptor ionotropic, NMDA 2C [K05211]
* GRIN2D (101691917): glutamate receptor ionotropic, NMDA 2D [K05212]
* GRIN3A (101675686): glutamate receptor ionotropic, NMDA 3A isoform X1 [K05213]
* GRIN3B (101678250): glutamate receptor ionotropic, NMDA 3B [K05214]
* P2RX1 (101673873): P2X purinoceptor 1 [K05215]
* P2RX2 (101672150): P2X purinoceptor 2 [K05216]
* P2RX3 (101685193): P2X purinoceptor 3 [K05217]
* P2RX4 (101690444): P2X purinoceptor 4 [K05218]
* P2RX5 (101671348): P2X purinoceptor 5 isoform X1 [K05219]
* P2RX6 (101681381): P2X purinoceptor 6 isoform X2 [K05221]
* POMC (101673639): proopiomelanocortin [K05228]
* AGRP (101680325): agouti related protein [K05231]
* TAC1 (101681213): tachykinin 1 [K05239]
* TAC3 (101675585): tachykinin 3 [K05240]
* TAC4 (101682930): tachykinin 4 [K05241]
* SLC1A1 (101685453): excitatory amino acid transporter 3 [K05612]
* SLC1A2 (101687335): excitatory amino acid transporter 2 isoform X1 [K05613]
* SLC1A3 (101680500): excitatory amino acid transporter 1 [K05614]
* SLC1A6 (101676339): excitatory amino acid transporter 4 isoform X1 [K05617]
* SLC1A7 (101682471): excitatory amino acid transporter 5 isoform X1 [K05618]
* DRD5 (101692594): D(1B) dopamine receptor [K05840]
* PLCB2 (101673753): 1-phosphatidylinositol 4,5-bisphosphate phosphodiesterase beta-2 isoform X1 [K05858; EC 3.1.4.11]
* PLCB1 (101678347): 1-phosphatidylinositol 4,5-bisphosphate phosphodiesterase beta-1 isoform X2 [K05858; EC 3.1.4.11]
* PLCB4 (101679345): 1-phosphatidylinositol 4,5-bisphosphate phosphodiesterase beta-4 isoform X1 [K05858; EC 3.1.4.11]
* PLCB3 (101687768): 1-phosphatidylinositol 4,5-bisphosphate phosphodiesterase beta-3 [K05858; EC 3.1.4.11]
* GNB3 (101682835): guanine nucleotide-binding protein G(I)/G(S)/G(T) subunit beta-3 [K07825]
* ADCY1 (101676834): adenylate cyclase type 1 isoform X1 [K08041; EC 4.6.1.1]
* ADCY2 (101674868): LOW QUALITY PROTEIN: adenylate cyclase type 2 [K08042; EC 4.6.1.1]
* ADCY3 (101671296): adenylate cyclase type 3 isoform X1 [K08043; EC 4.6.1.1]
* ADCY4 (101676211): adenylate cyclase type 4 isoform X1 [K08044; EC 4.6.1.1]
* ADCY5 (101673819): adenylate cyclase type 5 [K08045; EC 4.6.1.1]
* ADCY6 (101676713): adenylate cyclase type 6 [K08046; EC 4.6.1.1]
* ADCY7 (101684190): adenylate cyclase type 7 isoform X1 [K08047; EC 4.6.1.1]
* ADCY8 (101693988): adenylate cyclase type 8 isoform X1 [K08048; EC 4.6.1.1]
* ADCY9 (101680942): adenylate cyclase type 9 [K08049; EC 4.6.1.1]
* SLC18A2 (101671502): synaptic vesicular amine transporter [K08155]
* SLC18A1 (101691449): chromaffin granule amine transporter [K08155]
* P2RY13 (101684998): P2Y purinoceptor 13 [K08388]
* SLC17A8 (101671077): vesicular glutamate transporter 3 [K12302]
* SLC17A7 (101674767): vesicular glutamate transporter 1 [K12302]
* SLC17A6 (101678142): vesicular glutamate transporter 2 [K12302]
* SLC17A9 (101689728): solute carrier family 17 member 9 [K12303]
* SLC5A7 (101683210): high affinity choline transporter 1 isoform X1 [K14387]
* SLC18A3 (101678111): vesicular acetylcholine transporter [K14636]
* SLC32A1 (101688041): vesicular inhibitory amino acid transporter [K15015]
* PDYN (101676977): proenkephalin-B [K15840]
* PENK (101677547): proenkephalin-A [K18832]
* PRKCB (101680372): protein kinase C beta type isoform X1 [K19662; EC 2.7.11.13]
* PRKCG (101671536): protein kinase C gamma type [K19663; EC 2.7.11.13]
* OGFRL1 (101687665): opioid growth factor receptor [K27951]
* OGFR (101688881): opioid growth factor receptor [K27951]
